Peptidoglycan biosynthesis in unclassified Acidaminococcaceae (metagenomic species pangenome msp_0869)
Subsystem of Gut microbiome atlas model msp_0869, a genome-scale metabolic model of unclassified Acidaminococcaceae (metagenomic species pangenome msp_0869). It holds 9 reactions.
The model file names no subsystems; reactions are grouped by the subsystem or pathway that their identifiers have in BiGG, VMH, KEGG or MetaCyc, so a group may be only a fragment of its pathway.

- ATP + Ala-Ala + UDP-N-acetylmuramoyl-L-alanyl-D-glutamyl-L-lysine => ADP + Phosphate + H+ + UDP-N-acetylmuramoyl-L-alanyl-D-glutamyl-L-lysyl-D-alanyl-D-alanine in the cytosol. UDP-N-acetylmuramoyl-L-alanyl-D-glutamyl-L-lysine:alanyl-D-alanine (EC 6.3.2.10), no gene assigned.
- ATP + Ala-Ala + UDP-N-acetylmuramoyl-L-alanyl-gamma-D-glutamyl-L-lysine => ADP + Phosphate + H+ + UDPMurAc(oyl-L-Ala-D-gamma-Glu-L-Lys-D-Ala-D-Ala) in the cytosol. UDP-N-acetylmuramoyl-L-alanyl-D-glutamyl-L-lysine:alanyl-D-alanine (EC 6.3.2.10), no gene assigned.
- Undecaprenylphosphate + UDPMurAc(oyl-L-Ala-D-gamma-Glu-L-Lys-D-Ala-D-Ala) <=> UMP + MurAc(oyl-L-Ala-D-gamma-Glu-L-Lys-D-Ala-D-Ala)-diphospho- undecaprenol in the cytosol. UDPMurAc(oyl-L-Ala-D-gamma-Glu-L-Lys-D-Ala-D-Ala):undecaprenyl- (EC 2.7.8.13), no gene assigned.
- Undecaprenylphosphate + UDP-N-acetylmuramoyl-L-alanyl-D-glutamyl-6-carboxy-L-lysyl-D-alanyl- D-alanine <=> UMP + Undecaprenyl-diphospho-N-acetylmuramoyl-L-alanyl-D-glutamyl-meso-2-6-diaminopimeloyl-D-alanyl-D-alanine in the cytosol. UDPMurAc(oyl-L-Ala-D-gamma-Glu-L-Lys-D-Ala-D-Ala):undecaprenyl- (EC 2.7.8.13), no gene assigned.
- UDP-N-acetylglucosamine + Undecaprenyl-diphospho-N-acetylmuramoyl-L-alanyl-D-glutamyl-meso-2-6-diaminopimeloyl-D-alanyl-D-alanine <=> UDP + Undecaprenyl-diphospho-N-acetylmuramoyl--N-acetylglucosamine-L-ala-D-glu-meso-2-6-diaminopimeloyl-D-ala-D-ala in the cytosol. UDP-N-acetylglucosamine-N-acetylmuramyl-(pentapeptide)pyrophosphoryl-undecaprenol N-acetylglucosamine transferase (EC 2.4.1.227), no gene assigned.
- UDP-N-acetylglucosamine + MurAc(oyl-L-Ala-D-gamma-Glu-L-Lys-D-Ala-D-Ala)-diphospho- undecaprenol <=> UDP + Undecaprenyl-diphospho-N-acetylmuramoyl-(N-acetylglucosamine)-L-alanyl-gamma-D-glutamyl-L-lysyl-D-alanyl-D-alanine in the cytosol. UDP-N-acetylglucosamine-N-acetylmuramyl-(pentapeptide)pyrophosphoryl-undecaprenol N-acetylglucosamine transferase (EC 2.4.1.227), no gene assigned.
- ATP + NH3 + Undecaprenyl-diphospho-N-acetylmuramoyl-(N-acetylglucosamine)-L-alanyl-gamma-D-glutamyl-L-lysyl-D-alanyl-D-alanine => ADP + Phosphate + H+ + Undecaprenyl-diphospho-N-acetylmuramoyl-(N-acetylglucosamine)-L-alanyl-D-isoglutaminyl-L-lysyl-D-alanyl-D-alanine in the cytosol. Undecaprenyl-diphospho-N-acetylmuramoyl-(N-acetylglucosamine)- (EC 6.3.1.2), no gene assigned.
- Undecaprenyl-diphospho-N-acetylmuramoyl-(N-acetylglucosamine)-L-alanyl-gamma-D-glutamyl-L-lysyl-D-alanyl-D-alanine + L-Alanyl-tRNA <=> tRNA(Ala) + Undecaprenyl-diphospho-N-acetylmuramoyl-(N-acetylglucosamine)-L-alanyl-gamma-D-glutamyl-L-lysyl-(L-alanyl)-D-alanyl-D-alanine in the cytosol. L-alanyl-tRNA:undecaprenyl-diphospho-N-acetylmuramoyl-(N-acetylglucosamine)-L-alanyl-gamma-D-glutamyl-L-lysyl-D-alanyl-D-alanine N6-alanyltransferase (EC 2.3.2.10), no gene assigned.
- H2O + Bactoprenyl diphosphate => Phosphate + H+ + Undecaprenylphosphate in the cytosol. Undecaprenyl-diphosphate phosphohydrolase (EC 3.6.1.27), no gene assigned.